MapMan bin: Protein homeostasis > protein quality control
Species: Petunia axillaris
Database: MapMan bin assignment (PLAZA 5.0)
Identifier: 19.1
Parent bin: Protein homeostasis
Child terms with annotated genes: Protein homeostasis > protein quality control > ER Quality Control (ERQC) machinery (20); Protein homeostasis > protein quality control > ribosome-associated chaperone activities (10); Protein homeostasis > protein quality control > mitochondrial Hsp70 chaperone system (7); Protein homeostasis > protein quality control > plastidial Hsp70 chaperone system (7); Protein homeostasis > protein quality control > cytosolic  Hsp70 chaperone system (25); Protein homeostasis > protein quality control > Hsp90 chaperone system (15); Protein homeostasis > protein quality control > Hsp60 chaperone system (14); Protein homeostasis > protein quality control > smallHsp holdase chaperone activities (25)

Protein homeostasis > protein quality control > ER Quality Control (ERQC) machinery (20):
Peaxi162Scf00011g00526, Peaxi162Scf00017g02521, Peaxi162Scf00034g00821, Peaxi162Scf00034g00825, Peaxi162Scf00058g03014, Peaxi162Scf00071g00426, Peaxi162Scf00082g10216, Peaxi162Scf00182g00120, Peaxi162Scf00207g00250, Peaxi162Scf00207g00948, Peaxi162Scf00262g01012, Peaxi162Scf00314g00733, Peaxi162Scf00332g00435, Peaxi162Scf00497g01113, Peaxi162Scf00578g00527, Peaxi162Scf00673g00220, Peaxi162Scf00760g00014, Peaxi162Scf00833g00535, Peaxi162Scf00858g00216, Peaxi162Scf01132g00127

Protein homeostasis > protein quality control > ribosome-associated chaperone activities (10):
Peaxi162Scf00003g05351 Peaxi162Scf00124g00035 Peaxi162Scf00201g00248 Peaxi162Scf00220g00025 Peaxi162Scf00542g00032 Peaxi162Scf00607g00051 Peaxi162Scf00706g00066 Peaxi162Scf00815g00015 Peaxi162Scf00912g00137 Peaxi162Scf01038g00142

Protein homeostasis > protein quality control > mitochondrial Hsp70 chaperone system (7):
Peaxi162Scf00235g00623, Peaxi162Scf00015g03116, Peaxi162Scf00339g01121, Peaxi162Scf00016g03449, Peaxi162Scf00058g00314, Peaxi162Scf00152g00729, Peaxi162Scf00003g03027

Protein homeostasis > protein quality control > plastidial Hsp70 chaperone system (7):
Peaxi162Scf00314g00437, Peaxi162Scf00332g00632, Peaxi162Scf00153g00815, Peaxi162Scf01060g00011, Peaxi162Scf00011g01425, Peaxi162Scf01080g00006, Peaxi162Scf01013g00226

Protein homeostasis > protein quality control > cytosolic  Hsp70 chaperone system (25):
Peaxi162Scf00092g00123, Peaxi162Scf00009g01415, Peaxi162Scf00406g00057, Peaxi162Scf00377g00920, Peaxi162Scf00016g00430, Peaxi162Scf00064g01527, Peaxi162Scf00040g00620, Peaxi162Scf00689g00557, Peaxi162Scf00845g00119, Peaxi162Scf00915g00027, Peaxi162Scf00105g01427, Peaxi162Scf00407g00416, Peaxi162Scf00527g00735, Peaxi162Scf00926g00007, Peaxi162Scf00135g00138, Peaxi162Scf00679g00032, Peaxi162Scf00165g01810, Peaxi162Scf00714g00619, Peaxi162Scf00760g00015, Peaxi162Scf00045g02321, Peaxi162Scf00141g01220, Peaxi162Scf00056g00045, Peaxi162Scf00066g01630, Peaxi162Scf01052g00213, Peaxi162Scf00406g00042

Protein homeostasis > protein quality control > Hsp90 chaperone system (15):
Peaxi162Scf00001g00492, Peaxi162Scf00006g00535, Peaxi162Scf00026g00034, Peaxi162Scf00102g00165, Peaxi162Scf00160g01642, Peaxi162Scf00188g00931, Peaxi162Scf00226g00320, Peaxi162Scf00232g00030, Peaxi162Scf00444g00238, Peaxi162Scf00444g00317, Peaxi162Scf00553g00086, Peaxi162Scf00553g00114, Peaxi162Scf00575g00616, Peaxi162Scf00618g00626, Peaxi162Scf00776g00116

Protein homeostasis > protein quality control > Hsp60 chaperone system (14):
Peaxi162Scf00928g00213, Peaxi162Scf01070g00125, Peaxi162Scf00038g01627, Peaxi162Scf00029g00173, Peaxi162Scf00745g00015, Peaxi162Scf00200g00419, Peaxi162Scf00418g00024, Peaxi162Scf00353g00216, Peaxi162Scf00536g00079, Peaxi162Scf00547g00069, Peaxi162Scf00115g01117, Peaxi162Scf00047g01633, Peaxi162Scf00188g00627, Peaxi162Scf00038g00838

Protein homeostasis > protein quality control > smallHsp holdase chaperone activities (25):
Peaxi162Scf00000g00062, Peaxi162Scf00002g00191, Peaxi162Scf00002g01721, Peaxi162Scf00011g00203, Peaxi162Scf00023g01123, Peaxi162Scf00034g00143, Peaxi162Scf00038g02224, Peaxi162Scf00064g00184, Peaxi162Scf00071g00002, Peaxi162Scf00089g00843, Peaxi162Scf00134g01716, Peaxi162Scf00241g00066, Peaxi162Scf00241g00628, Peaxi162Scf00262g00619, Peaxi162Scf00300g00829, Peaxi162Scf00391g00042, Peaxi162Scf00481g00732, Peaxi162Scf00565g00812, Peaxi162Scf00928g00026, Peaxi162Scf00928g10024, Peaxi162Scf00928g10025, Peaxi162Scf01010g00117, Peaxi162Scf01086g00027, Peaxi162Scf01253g00002, Peaxi162Scf38051g00002
